Pathway: Arginine and proline metabolism - Gymnodinialimonas sp. 57CJ19
KEGG pathway gyj00330
Organism: Gymnodinialimonas sp. 57CJ19 (Prokaryotes > Bacteria > Alphaproteobacteria > Gymnodinialimonas)
Derived from the reference map by orthology, which does not show that the pathway is active here.
Class: Metabolism > Amino acid metabolism

Proline biosynthesis, glutamate => proline (module M00015, complete in this genome)
Step 1: L-Glutamate => L-Glutamyl 5-phosphate. ATP + L-Glutamate <=> ADP + L-Glutamyl 5-phosphate (R00239, EC 2.7.2.11). Catalysed by glutamate 5-kinase: proB (AADW23_13410).
Step 2: L-Glutamyl 5-phosphate => L-Glutamate 5-semialdehyde. L-Glutamate 5-semialdehyde + Orthophosphate + NADP+ <=> L-Glutamyl 5-phosphate + NADPH + H+ (R03313, EC 1.2.1.41). Catalysed by glutamate-5-semialdehyde dehydrogenase: AADW23_13405.
Step 3: L-Glutamate 5-semialdehyde <=> (S)-1-Pyrroline-5-carboxylate. L-Glutamate 5-semialdehyde <=> (S)-1-Pyrroline-5-carboxylate + H2O (R03314). Non-enzymatic.
Step 4: (S)-1-Pyrroline-5-carboxylate <=> L-Proline. L-Proline + NADP+ <=> (S)-1-Pyrroline-5-carboxylate + NADPH + H+ (R01251, EC 1.5.1.2). Catalysed by pyrroline-5-carboxylate reductase: proC (AADW23_17570).

Polyamine biosynthesis, arginine => ornithine => putrescine (module M00134, complete in this genome)
Step 1: L-Arginine => L-Ornithine. L-Arginine + H2O <=> L-Ornithine + Urea (R00551, EC 3.5.3.1). Catalysed by arginase: rocF (AADW23_06630), rocF (AADW23_08955).
Step 2: L-Ornithine => Putrescine. L-Ornithine <=> Putrescine + CO2 (R00670, EC 4.1.1.17). Catalysed by ornithine decarboxylase: AADW23_01355.

Proline degradation, proline => glutamate (module M00970, complete in this genome)
Step 1: L-Proline => (S)-1-Pyrroline-5-carboxylate. L-Proline + Quinone <=> (S)-1-Pyrroline-5-carboxylate + Hydroquinone (R01253, EC 1.5.5.2). Catalysed by RHH-type transcriptional regulator, proline utilization regulon repressor / proline dehydrogenase / delta 1-pyrroline-5-carboxylate dehydrogenase: putA (AADW23_08165).
Step 2: (S)-1-Pyrroline-5-carboxylate <=> L-Glutamate 5-semialdehyde. L-Glutamate 5-semialdehyde <=> (S)-1-Pyrroline-5-carboxylate + H2O (R03314). Non-enzymatic.
Step 3: L-Glutamate 5-semialdehyde => L-Glutamate. L-Glutamate 5-semialdehyde + NADP+ + H2O <=> L-Glutamate + NADPH + H+ (R13148, EC 1.2.1.88). Catalysed by RHH-type transcriptional regulator, proline utilization regulon repressor / proline dehydrogenase / delta 1-pyrroline-5-carboxylate dehydrogenase: putA.

Polyamine biosynthesis, arginine => agmatine => putrescine => spermidine (module M00133, partly present)
Step 1: L-Arginine => Agmatine. Reaction R00566. No gene is listed for this step.
Step 2: Agmatine => Putrescine. Agmatine + H2O <=> Putrescine + Urea (R01157, EC 3.5.3.11). Catalysed by agmatinase: speB (AADW23_13505).
Step 3: New starting compound: S-Adenosyl-L-methionine => S-Adenosylmethioninamine. S-Adenosyl-L-methionine + H+ <=> S-Adenosylmethioninamine + CO2 (R00178, EC 4.1.1.50). Catalysed by S-adenosylmethionine decarboxylase: speD (AADW23_13815).
Step 4: S-Adenosylmethioninamine + Putrescine => Spermidine. S-Adenosylmethioninamine + Putrescine <=> 5'-Methylthioadenosine + Spermidine (R01920, EC 2.5.1.16). Catalysed by spermidine synthase: AADW23_01100.

GABA biosynthesis, prokaryotes, putrescine => GABA (module M00136, partly present)
Step 1: Putrescine => gamma-L-Glutamylputrescine. Reaction R07414. No gene is listed for this step.
Step 2: gamma-L-Glutamylputrescine => gamma-Glutamyl-gamma-aminobutyraldehyde. gamma-L-Glutamylputrescine + H2O + Oxygen <=> gamma-Glutamyl-gamma-aminobutyraldehyde + Ammonia + Hydrogen peroxide (R07415, EC 1.4.3.-). Catalysed by gamma-glutamylputrescine oxidase: AADW23_18590.
Step 3: gamma-Glutamyl-gamma-aminobutyraldehyde => 4-(L-gamma-Glutamylamino)butanoate. gamma-Glutamyl-gamma-aminobutyraldehyde + NAD+ + H2O <=> 4-(L-gamma-Glutamylamino)butanoate + NADH + H+ (R07417, EC 1.2.1.99). Catalysed by 4-(gamma-glutamylamino)butanal dehydrogenase: AADW23_14660. Alternatively: gamma-Glutamyl-gamma-aminobutyraldehyde + NADP+ + H2O <=> 4-(L-gamma-Glutamylamino)butanoate + NADPH + H+ (R07418, EC 1.2.1.99). Catalysed by 4-(gamma-glutamylamino)butanal dehydrogenase: AADW23_14660.
Step 4: 4-(L-gamma-Glutamylamino)butanoate => 4-Aminobutanoate. Reaction R07419. No gene is listed for this step.

GABA biosynthesis, eukaryotes, putrescine => GABA (module M00135, partly present)
Step 1: Putrescine => N-Acetylputrescine. Reaction R01156. No gene is listed for this step.
Step 2: N-Acetylputrescine => N4-Acetylaminobutanal. N-Acetylputrescine + H2O + Oxygen <=> N4-Acetylaminobutanal + Ammonia + Hydrogen peroxide (R04025, EC 1.4.3.4). Catalysed by monoamine oxidase: AADW23_17255.
Step 3: N4-Acetylaminobutanal => 4-Acetamidobutanoate. N4-Acetylaminobutanal + NAD+ + H2O <=> 4-Acetamidobutanoate + NADH + H+ (R05050, EC 1.2.1.3). Catalysed by aldehyde dehydrogenase (NAD+): AADW23_02510, AADW23_06500, AADW23_06555.
Step 4: 4-Acetamidobutanoate => 4-Aminobutanoate. Reaction R01987. No gene is listed for this step.

Further reactions
  L-Arginine <=> Guanidinoacetate. L-Arginine + Glycine <=> L-Ornithine + Guanidinoacetate (R00565, EC 2.1.4.1). Catalysed by glycine amidinotransferase: AADW23_03030.
  (S)-1-Pyrroline-5-carboxylate <=> L-Proline. L-Proline + NAD+ <=> (S)-1-Pyrroline-5-carboxylate + NADH + H+ (R01248, EC 1.5.1.2). Catalysed by pyrroline-5-carboxylate reductase: proC.
  4-Guanidinobutanamide => 4-Guanidinobutanoate. 4-Guanidinobutanamide + H2O <=> 4-Guanidinobutanoate + Ammonia (R03180, EC 3.5.1.4). Catalysed by amidase: AADW23_14440.
  4-Aminobutanoate => 4-Guanidinobutanoate. L-Arginine + 4-Aminobutanoate <=> L-Ornithine + 4-Guanidinobutanoate (R01989, EC 2.1.4.1). Catalysed by glycine amidinotransferase: AADW23_03030.
  Octopine => L-Arginine. Octopine + H2O + Acceptor <=> L-Arginine + Pyruvate + Reduced acceptor (R12707). Catalysed by octopine oxidase subunit A: AADW23_08985; octopine oxidase subunit B: AADW23_08995.
  L-Arginine => 5-Guanidino-2-oxopentanoate. L-Arginine + Pyruvate <=> 5-Guanidino-2-oxopentanoate + L-Alanine (R08197, EC 2.6.1.84). Catalysed by arginine:pyruvate transaminase: AADW23_15030.
  4-Aminobutyraldehyde => 4-Aminobutanoate. 4-Aminobutyraldehyde + NADP+ + H2O <=> 4-Aminobutanoate + NADPH + H+ (R01986, EC 1.2.1.3). Catalysed by aldehyde dehydrogenase (NAD+): AADW23_02510, AADW23_06500, AADW23_06555.
  4-Aminobutyraldehyde => 4-Aminobutanoate. 4-Aminobutyraldehyde + NAD+ + H2O <=> 4-Aminobutanoate + NADH + H+ (R02549, EC 1.2.1.3). Catalysed by aldehyde dehydrogenase (NAD+): AADW23_02510, AADW23_06500, AADW23_06555.
  Creatine => Urea + Sarcosine. Creatine + H2O <=> Sarcosine + Urea (R01566, EC 3.5.3.3). Catalysed by creatinase: AADW23_09255.
  N-Methylhydantoin <=> N-Carbamoylsarcosine. ATP + N-Methylhydantoin + 2 H2O <=> ADP + Orthophosphate + N-Carbamoylsarcosine (R03187, EC 3.5.2.14). Catalysed by N-methylhydantoinase A: AADW23_01475; N-methylhydantoinase B: AADW23_01480.
  L-Glutamate 5-semialdehyde => L-Glutamate. L-Glutamate 5-semialdehyde + NAD+ + H2O <=> L-Glutamate + NADH + H+ (R00245, EC 1.2.1.88). Catalysed by RHH-type transcriptional regulator, proline utilization regulon repressor / proline dehydrogenase / delta 1-pyrroline-5-carboxylate dehydrogenase: putA.
  (S)-1-Pyrroline-5-carboxylate => L-Glutamate. (S)-1-Pyrroline-5-carboxylate + NAD+ + 2 H2O <=> L-Glutamate + NADH + H+ (R00707, EC 1.2.1.88). Catalysed by RHH-type transcriptional regulator, proline utilization regulon repressor / proline dehydrogenase / delta 1-pyrroline-5-carboxylate dehydrogenase: putA.
  L-1-Pyrroline-3-hydroxy-5-carboxylate => Hydroxyproline. Hydroxyproline + NAD+ <=> L-1-Pyrroline-3-hydroxy-5-carboxylate + NADH + H+ (R03291, EC 1.5.1.2). Catalysed by pyrroline-5-carboxylate reductase: proC.
  L-1-Pyrroline-3-hydroxy-5-carboxylate => Hydroxyproline. Hydroxyproline + NADP+ <=> L-1-Pyrroline-3-hydroxy-5-carboxylate + NADPH + H+ (R03293, EC 1.5.1.2). Catalysed by pyrroline-5-carboxylate reductase: proC.
  L-4-Hydroxyglutamate semialdehyde => L-erythro-4-Hydroxyglutamate. L-erythro-4-Hydroxyglutamate + NADH + H+ <=> L-4-Hydroxyglutamate semialdehyde + NAD+ + H2O (R05051, EC 1.2.1.88). Catalysed by RHH-type transcriptional regulator, proline utilization regulon repressor / proline dehydrogenase / delta 1-pyrroline-5-carboxylate dehydrogenase: putA.
  L-erythro-4-Hydroxyglutamate => (4R)-4-Hydroxy-2-oxoglutarate. L-erythro-4-Hydroxyglutamate + 2-Oxoglutarate <=> (4R)-4-Hydroxy-2-oxoglutarate + L-Glutamate (R05052, EC 2.6.1.1). Catalysed by aspartate aminotransferase: AADW23_15425.
  L-erythro-4-Hydroxyglutamate => (4R)-4-Hydroxy-2-oxoglutarate. D-Aspartate + (4R)-4-Hydroxy-2-oxoglutarate <=> Oxaloacetate + L-erythro-4-Hydroxyglutamate (R05053, EC 2.6.1.21). Catalysed by D-alanine transaminase: AADW23_04440.
  L-1-Pyrroline-3-hydroxy-5-carboxylate => L-erythro-4-Hydroxyglutamate. L-1-Pyrroline-3-hydroxy-5-carboxylate + NAD+ + 2 H2O <=> L-erythro-4-Hydroxyglutamate + NADH + H+ (R04444, EC 1.2.1.88). Catalysed by RHH-type transcriptional regulator, proline utilization regulon repressor / proline dehydrogenase / delta 1-pyrroline-5-carboxylate dehydrogenase: putA.
  L-1-Pyrroline-3-hydroxy-5-carboxylate => L-erythro-4-Hydroxyglutamate. L-1-Pyrroline-3-hydroxy-5-carboxylate + NADP+ + 2 H2O <=> L-erythro-4-Hydroxyglutamate + NADPH + H+ (R04445, EC 1.2.1.88). Catalysed by RHH-type transcriptional regulator, proline utilization regulon repressor / proline dehydrogenase / delta 1-pyrroline-5-carboxylate dehydrogenase: putA.
  L-Ornithine <=> L-Proline. L-Ornithine <=> L-Proline + Ammonia (R00671, EC 4.3.1.12). Catalysed by ornithine cyclodeaminase: AADW23_08950.
  Peptide => L-Proline. Peptide + H2O <=> L-Proline + Peptide (R00135, EC 3.4.11.5). Catalysed by proline iminopeptidase: pip (AADW23_04055).

Modules complete in this genome
  Polyamine biosynthesis, arginine => ornithine => putrescine (M00134)
  Proline biosynthesis, glutamate => proline (M00015)
  Proline degradation, proline => glutamate (M00970)
